S-adenosylmethioninamine biosynthesis in Saccharomonospora viridis DSM 43017

Class: Amine and polyamine biosynthesis. Proteins placed by automatic annotation (unreviewed entries).

Sub-pathway: S-adenosylmethioninamine from S-adenosyl-L-methionine
Step 1 of 1: adenosylmethionine decarboxylase (EC 4.1.1.50). Genes: speH (Svir_24630, C7MZ90)
  S-adenosyl-L-methionine + H(+) = S-adenosyl 3-(methylsulfanyl)propylamine + CO2 [RHEA:15981]
